Organism: Sphingorhabdus wooponensis. Proteins placed by automatic annotation (unreviewed entries).

Sub-pathway: glutathione from L-cysteine and L-glutamate
Step 2 of 2: glutathione synthase (EC 6.3.2.3). Genes: gshB (D7D48_02620, A0A426RS03)
  gamma-L-glutamyl-L-cysteine + glycine + ATP = glutathione + ADP + phosphate + H(+) [RHEA:13557]

Pathway: glutathione biosynthesis (sulfur metabolism) in Sphingorhabdus wooponensis.
